Lipoprotein biosynthesis (N-acyl transfer) in Desulfurispirillum indicum S5

Class: Protein modification. Proteins placed by automatic annotation (unreviewed entries).

Member: apolipoprotein N-acyltransferase (EC 2.3.1.269). Genes: lnt (Selin_0646, E6W1D8)
  N-terminal S-1,2-diacyl-sn-glyceryl-L-cysteinyl-[lipoprotein] + a glycerophospholipid = N-acyl-S-1,2-diacyl-sn-glyceryl-L-cysteinyl-[lipoprotein] + a 2-acyl-sn-glycero-3-phospholipid + H(+) [RHEA:48228]
